Target: Sgca
Organism: Mus musculus (translated from human by orthology)
Identifier: P82350
Protein name: Alpha-sarcoglycan

Regulation collected from pathway and interaction resources:
Myod1 (Myoblast determination protein 1) induces transcription of Sgca [ExTRI, GEREDB, Pavlidis2021; PMID 16797743, 18078839, 19729026, 25091331]
Sox9 (Transcription factor SOX-9) represses transcription of Sgca [ExTRI, GEREDB, NTNU.Curated, Pavlidis2021; PMID 19729026, 25091331]
Gata4 (Transcription factor GATA-4) induces transcription of Sgca [Pavlidis2021; PMID 25091331]
Mef2c induces transcription of Sgca [Pavlidis2021; PMID 25091331]
Myocd (Myocardin) induces transcription of Sgca [Pavlidis2021; PMID 25091331]
Myog (Myogenin) induces transcription of Sgca [Pavlidis2021; PMID 25091331]
Nkx2-5 (Homeobox protein Nkx-2.5) induces transcription of Sgca [Pavlidis2021; PMID 25091331]
Smad3 (SMAD family member 3) induces transcription of Sgca [ExTRI, GEREDB, NTNU.Curated; PMID 19729026]
Smarcd3 (SWI/SNF-related matrix-associated actin-dependent regulator of chromatin subfamily D member 3) induces transcription of Sgca [Pavlidis2021; PMID 25091331]
Binding partners, no direction known: Sgcd [HPRD, MPPI; PMID 9864373]; Sgta [HINT, HuRI, IntAct; PMID 25910212, 26871637, 21516116, 25416956, 32296183]